A KEGG organism pathway
Organism: Dickeya aquatica (Prokaryotes > Bacteria > Enterobacteria > Dickeya)
Genes are placed on KEGG's reference pathway by orthology. The organism may not use every step.

## Genes
rfe (DAQ1742_04245): Undecaprenyl-phosphate N-acetylglucosaminyl 1-phosphate transferase [K02851; EC 2.7.8.33, 2.7.8.35]

The pathway described above: O-Antigen repeat unit biosynthesis - Dickeya aquatica
KEGG pathway daq00542
Class: Metabolism > Glycan biosynthesis and metabolism

O-antigen is a repetitive glycan polymer synthesized as the most variable part in the lipopolysaccharide (LPS) biosynthesis (map00541). Structural diversity of O-antigen repeat units results from genetic diversity as summarized here for completely sequenced Escherichia coli genomes, many of which are for pathogenic strains.
